Serine biosynthesis in Keratinibaculum paraultunense KD-1

Genome GCF_016767175.1 (Tissierellia); 1 of 4 orthologous groups present.

- GlyA, Glycine/serine hydroxymethyltransferase (COG0112; EC 2.1.2.1): JL105_RS05835 (WP_132027082.1, 410 aa)
  (6R)-5,10-methylene-5,6,7,8-tetrahydrofolate + glycine + H2O = (6S)-5,6,7,8-tetrahydrofolate + L-serine
Not found in this genome: SerA (COG0111), SerC (COG1932), SerB (COG0560)
